# Cell cycle organisation > cell cycle control > cyclin-dependent regulation > cyclin-dependent protein kinase complex > catalytic component CDKC

Organism: Anthoceros agrestis
Source: MapMan bin assignment (PLAZA 5.0)

Genes assigned to this bin (1):
- AagrBONN_evm.TU.Sc2ySwM_368.1188

Identifier: 13.1.1.2.3
Parent bin: Cell cycle organisation > cell cycle control > cyclin-dependent regulation > cyclin-dependent protein kinase complex
